# Sphingolipid metabolism - Carnobacterium viridans
KEGG pathway cvd00600
Organism: Carnobacterium viridans (Prokaryotes > Bacteria > Bacilli > Carnobacterium)
Genes are placed on KEGG's reference pathway by orthology. The organism may not use every step.
Only part of this genome's gene assignments is listed here.
Class: Metabolism > Lipid metabolism

[Reactions]
  Digalactosylceramide => Galactosylceramide. Digalactosylceramide + H2O <=> Galactosylceramide + D-Galactose (R04019, EC 3.2.1.22). Catalysed by alpha-galactosidase: LHA31_12545.
  alpha-D-Galactosyl-(1->4)-beta-D-galactosyl-(1->4)-beta-D-glucosyl-(1<->1)-ceramide => Lactosylceramide. alpha-D-Galactosyl-(1->4)-beta-D-galactosyl-(1->4)-beta-D-glucosyl-(1<->1)-ceramide + H2O <=> D-Galactose + Lactosylceramide (R03618, EC 3.2.1.22). Catalysed by alpha-galactosidase: LHA31_12545.
